MapMan bin: Photosynthesis > calvin cycle > ribose 5-phosphate isomerase
Species: Carpinus fangiana
Database: MapMan bin assignment (PLAZA 5.0)
Identifier: 1.2.9
Parent bin: Photosynthesis > calvin cycle

Genes assigned to this bin (1):
- Cfa006447
